Pathway: Nucleotide excision repair - Agrobacterium salinitolerans
KEGG pathway asal03420
Organism: Agrobacterium salinitolerans (Prokaryotes > Bacteria > Alphaproteobacteria > Agrobacterium)
Derived from the reference map by orthology, which does not show that the pathway is active here.
Only part of this genome's gene assignments is listed here.
Class: Genetic Information Processing > Replication and repair

Nucleotide excision repair (NER) is a mechanism to recognize and repair bulky DNA damage caused by compounds, environmental carcinogens, and exposure to UV-light. In humans hereditary defects in the NER pathway are linked to at least three diseases: xeroderma pigmentosum (XP), Cockayne syndrome (CS), and trichothiodystrophy (TTD). The repair of damaged DNA involves at least 30 polypeptides within two different sub-pathways of NER known as transcription-coupled repair (TCR-NER) and global genome repair (GGR-NER). TCR refers to the expedited repair of lesions located in the actively transcribed strand of genes by RNA polymerase II (RNAP II). In GGR-NER the first step of damage recognition involves XPC-hHR23B complex together with XPE complex (in prokaryotes, uvrAB complex). The following steps of GGR-NER and TCR-NER are similar.

Genes:
* ligA (CFBP5507_09210): DNA ligase (NAD+) [K01972; EC 6.5.1.2]
* polA (CFBP5507_13490): DNA polymerase I [K02335; EC 2.7.7.7]
* uvrA (CFBP5507_05880): excinuclease ABC subunit A [K03701]
* uvrB (CFBP5507_08800): excinuclease ABC subunit B [K03702]
* uvrC (CFBP5507_03760): excinuclease ABC subunit C [K03703]
* mfd (CFBP5507_07510): transcription-repair coupling factor (superfamily II helicase) [K03723; EC 5.6.2.4]
